# RNA biosynthesis > RNA polymerase II-dependent transcription > transcription co-activation > MEDIATOR complex > head module > component MED30

Organism: Oryza sativa Kitaake
Source: MapMan bin assignment (PLAZA 5.0)

Genes assigned to this bin (1):
- OsKitaake04g106100

Identifier: 15.3.4.4.1.10
Parent bin: RNA biosynthesis > RNA polymerase II-dependent transcription > transcription co-activation > MEDIATOR complex > head module
